AMP biosynthesis via de novo pathway in Pseudomonas caspiana

Class: Purine metabolism. Proteins placed by automatic annotation (unreviewed entries).

Sub-pathway: AMP from IMP
Step 1 of 2: adenylosuccinate synthase (EC 6.3.4.4). Genes: purA (AUC60_16740, A0A1Y3NYR7)
  IMP + L-aspartate + GTP = N(6)-(1,2-dicarboxyethyl)-AMP + GDP + phosphate + 2 H(+) [RHEA:15753]
Step 2 of 2: adenylosuccinate lyase (EC 4.3.2.2). Genes: AUC60_06435 (A0A1Y3P5C3)
  N(6)-(1,2-dicarboxyethyl)-AMP = fumarate + AMP [RHEA:16853]
  (2S)-2-[5-amino-1-(5-phospho-beta-D-ribosyl)imidazole-4-carboxamido]succinate = 5-amino-1-(5-phospho-beta-D-ribosyl)imidazole-4-carboxamide + fumarate [RHEA:23920]
